NAD Metabolism in Paracoccus solventivorans DSM 6637
Subsystem of EMBL GEMs Paracoccus solventivorans DSM 6637, a genome-scale metabolic model of Paracoccus solventivorans DSM 6637. It holds 5 reactions and 3 genes.
The model file names no subsystems; reactions are grouped by the subsystem or pathway that their identifiers have in BiGG, VMH, KEGG or MetaCyc, so a group may be only a fragment of its pathway.

- ATP + Deamino-NAD+ + L-Glutamine + H2O -> AMP + L-Glutamate + H+ + NAD+ + Diphosphate in the cytosol. Nicotinate-mononucleotide adenylyltransferase (EC 6.3.5.1), encoded by WP_073067403.1.
- H2O + NMN -> Phosphate + N Ribosylnicotinamide C11H15N2O5 in the cytosol. Nicotinamide ribonucleotide phosphohydrolase (EC 3.1.3.5), encoded by WP_073061565.1 or WP_073068839.1.
- Phosphate + N Ribosylnicotinamide C11H15N2O5 <-> H+ + Nicotinamide + Alpha-D-Ribose 1-phosphate in the cytosol. Purine nucleoside phosphorylase (EC 2.4.2.1), no gene assigned.
- ATP + Nicotinate D-ribonucleoside -> ADP + H+ + Nicotinate D-ribonucleotide in the cytosol. Nicotinate D-ribonucleotide synthase (ATP) (EC 2.7.1.173), encoded by WP_073061565.1.
- H2O + Nicotinate D-ribonucleotide -> Phosphate + Nicotinate D-ribonucleoside in the cytosol. 5'-nucleotidase (EC 3.1.3.5), encoded by WP_073068839.1.